AMP biosynthesis via salvage pathway in Pseudescherichia vulneris NBRC 102420

Class: Purine metabolism. Proteins placed by automatic annotation (unreviewed entries).

Sub-pathway: AMP from ADP
Step 1 of 1: adenylate kinase (EC 2.7.4.3). Genes: adk (EV102420_12_01090, A0A090V3C8)
  AMP + ATP = 2 ADP [RHEA:12973]

Sub-pathway: AMP from adenine
Step 1 of 1: adenine phosphoribosyltransferase (EC 2.4.2.7). Genes: apt (EV102420_12_01030, A0A090VTU9)
  AMP + diphosphate = 5-phospho-alpha-D-ribose 1-diphosphate + adenine [RHEA:16609]
